One subsystem of EMBL GEMs Actinoplanes utahensis NRRL 12052, a genome-scale metabolic model of Actinoplanes utahensis NRRL 12052: 7 reactions and 9 genes.
The model file names no subsystems; reactions are grouped by the subsystem or pathway that their identifiers have in BiGG, VMH, KEGG or MetaCyc, so a group may be only a fragment of its pathway.

reaction | equation | compartment | EC | gene rule | PMID
4 hydroxybenzoate NADPHoxygen oxidoreductase  3 hydroxylating | 4-Hydroxybenzoate + H+ + NADPH + O2 -> H2O + NADP+ + 3,4-Dihydroxybenzoate | cytosol | 1.14.13.33 | WP_043532793.1 | -
Protocatechuate 3 4 dioxygenase | O2 + 3,4-Dihydroxybenzoate -> 2 H+ + Cis,cis-Butadiene-1,2,4-tricarboxylate | cytosol | 1.13.11.3 | WP_043532797.1 and WP_043532798.1 | -
MUCCY kt | H+ + Cis,cis-Butadiene-1,2,4-tricarboxylate -> 4-Carboxymuconolactone | cytosol | 5.5.1.2 | WP_043532831.1 | -
4CMLCL kt | H+ + 4-Carboxymuconolactone -> CO2 + 5-Oxo-4,5-dihydrofuran-2-acetate | cytosol | 4.1.1.44 | WP_052164538.1 | -
3-oxoadipate enol-lactone hydrolase | H2O + 5-Oxo-4,5-dihydrofuran-2-acetate -> H+ + 3-Oxoadipate | cytosol | 3.1.1.24 | WP_043533654.1 or WP_052164538.1 | -
3-oxoadipate CoA-transferase | Succinyl-CoA + 3-Oxoadipate -> 3-Oxoadipyl-CoA + Succinate | cytosol | 2.8.3.6 | WP_043532800.1 and WP_043532801.1 | -
Dehydroshikimate dehydratase | 3-Dehydroshikimate -> H2O + 3,4-Dihydroxybenzoate | cytosol | 4.2.1.118 | WP_043526539.1 | -

Genes: WP_043532800.1, WP_043532801.1, WP_052164538.1, WP_043532793.1, WP_043526539.1, WP_043532831.1, WP_043533654.1, WP_043532797.1, WP_043532798.1

Subsystem: Aromatic Compounds Degradation, B Ketoadipate pathway